Pathway: Cysteine and methionine metabolism - Aeromicrobium erythreum
KEGG pathway aer00270
Organism: Aeromicrobium erythreum (Prokaryotes > Bacteria > Actinomycetota > Aeromicrobium)
Derived from the reference map by orthology, which does not show that the pathway is active here.
Class: Metabolism > Amino acid metabolism

Methionine biosynthesis, aspartate => homoserine => methionine (module M00017, complete in this genome)
1. L-Aspartate => 4-Phospho-L-aspartate. ATP + L-Aspartate <=> ADP + 4-Phospho-L-aspartate (R00480, EC 2.7.2.4). Catalysed by aspartate kinase: AERYTH_01550.
2. 4-Phospho-L-aspartate => L-Aspartate 4-semialdehyde. L-Aspartate 4-semialdehyde + Orthophosphate + NADP+ <=> 4-Phospho-L-aspartate + NADPH + H+ (R02291, EC 1.2.1.11). Catalysed by aspartate-semialdehyde dehydrogenase: AERYTH_01555.
3. L-Aspartate 4-semialdehyde <=> L-Homoserine. L-Homoserine + NAD+ <=> L-Aspartate 4-semialdehyde + NADH + H+ (R01773, EC 1.1.1.3). Catalysed by homoserine dehydrogenase: AERYTH_06630. Alternatively: L-Homoserine + NADP+ <=> L-Aspartate 4-semialdehyde + NADPH + H+ (R01775, EC 1.1.1.3). Catalysed by homoserine dehydrogenase: AERYTH_06630.
4. L-Homoserine <=> O-Succinyl-L-homoserine. Succinyl-CoA + L-Homoserine <=> CoA + O-Succinyl-L-homoserine (R01777, EC 2.3.1.46). Catalysed by homoserine O-acetyltransferase/O-succinyltransferase: AERYTH_00270.
5. O-Succinyl-L-homoserine => L-Cystathionine. O-Succinyl-L-homoserine + L-Cysteine <=> L-Cystathionine + Succinate (R03260, EC 2.5.1.48). Catalysed by cystathionine gamma-synthase: AERYTH_10145, AERYTH_11340.
6. From the product of step 3: L-Homoserine => O-Phospho-L-homoserine. ATP + L-Homoserine <=> ADP + O-Phospho-L-homoserine (R01771, EC 2.7.1.39). Catalysed by homoserine kinase: AERYTH_06640.
7. O-Phospho-L-homoserine => L-Cystathionine. Reaction R13363. No gene is listed for this step.
8. L-Cystathionine => L-Homocysteine. L-Cystathionine + H2O <=> L-Homocysteine + Ammonia + Pyruvate (R01286, EC 4.4.1.13). Catalysed by cysteine-S-conjugate beta-lyase: AERYTH_15220.
9. L-Homocysteine => L-Methionine. 5-Methyltetrahydrofolate + L-Homocysteine <=> Tetrahydrofolate + L-Methionine (R00946, EC 2.1.1.13). Catalysed by 5-methyltetrahydrofolate--homocysteine methyltransferase: AERYTH_09010.

Methionine degradation (module M00035, complete in this genome)
1. L-Methionine => S-Adenosyl-L-methionine. Orthophosphate + Diphosphate + S-Adenosyl-L-methionine <=> ATP + L-Methionine + H2O (R00177, EC 2.5.1.6). Catalysed by S-adenosylmethionine synthetase: AERYTH_09605.
2. S-Adenosyl-L-methionine => S-Adenosyl-L-homocysteine. S-Adenosyl-L-methionine + DNA cytosine <=> S-Adenosyl-L-homocysteine + 5-Methylcytosine in DNA (R04858, EC 2.1.1.37). Catalysed by DNA (cytosine-5)-methyltransferase 1: AERYTH_10900.
3. S-Adenosyl-L-homocysteine => L-Homocysteine. S-Adenosyl-L-homocysteine + H2O <=> Adenosine + L-Homocysteine (R00192, EC 3.13.2.1). Catalysed by adenosylhomocysteinase: AERYTH_05040.
4. L-Serine + L-Homocysteine => L-Cystathionine. L-Serine + L-Homocysteine <=> L-Cystathionine + H2O (R01290, EC 4.2.1.22). Catalysed by cystathionine beta-synthase: AERYTH_10140.

Further reactions
* 5'-Methylthioadenosine => S-Methyl-5-thio-D-ribose 1-phosphate. 5'-Methylthioadenosine + Orthophosphate <=> Adenine + S-Methyl-5-thio-D-ribose 1-phosphate (R01402, EC 2.4.2.28). Catalysed by 5'-methylthioadenosine phosphorylase: AERYTH_00760; purine-nucleoside/S-methyl-5'-thioadenosine phosphorylase / adenosine deaminase: AERYTH_10535.
* O-Acetyl-L-serine + Hydrogen sulfide => L-Cysteine. O-Acetyl-L-serine + Hydrogen sulfide <=> L-Cysteine + Acetate (R00897, EC 2.5.1.47). Catalysed by cysteine synthase: AERYTH_03195.
* Methanethiol => L-Methionine. O-Acetyl-L-homoserine + Methanethiol <=> L-Methionine + Acetate (R00651, EC 2.5.1.49). Catalysed by O-acetylhomoserine (thiol)-lyase: AERYTH_00275.
* L-Homoserine => O-Acetyl-L-homoserine. Acetyl-CoA + L-Homoserine <=> CoA + O-Acetyl-L-homoserine (R01776, EC 2.3.1.31). Catalysed by homoserine O-acetyltransferase/O-succinyltransferase: AERYTH_00270.
* O-Acetyl-L-homoserine => L-Homocysteine. O-Acetyl-L-homoserine + Hydrogen sulfide <=> L-Homocysteine + Acetate (R01287, EC 2.5.1.49). Catalysed by O-acetylhomoserine (thiol)-lyase: AERYTH_00275.
* O-Acetyl-L-homoserine => L-Homocysteine. O-Acetyl-L-homoserine + Thiosulfate + Thioredoxin + H+ <=> L-Homocysteine + Sulfite + Thioredoxin disulfide + Acetate (R02026). Catalysed by cystathionine gamma-synthase: AERYTH_10145, AERYTH_11340; O-acetylhomoserine (thiol)-lyase: AERYTH_00275.
* O-Acetyl-L-homoserine => L-Cystathionine. O-Acetyl-L-homoserine + L-Cysteine <=> L-Cystathionine + Acetate (R03217, EC 2.5.1.48). Catalysed by cystathionine gamma-synthase: AERYTH_10145, AERYTH_11340.
* O-Succinyl-L-homoserine => 2-Oxobutanoate. O-Succinyl-L-homoserine + H2O <=> 2-Oxobutanoate + Succinate + Ammonia (R00999, EC 2.5.1.48). Catalysed by cystathionine gamma-synthase: AERYTH_10145, AERYTH_11340.
* 2-Oxobutanoate <=> (S)-2-Aminobutanoate. (S)-2-Aminobutanoate + 2-Oxoglutarate <=> 2-Oxobutanoate + L-Glutamate (R10991, EC 2.6.1.42). Catalysed by branched-chain amino acid aminotransferase: AERYTH_07095, AERYTH_09985.
* O-Succinyl-L-homoserine => L-Homocysteine. O-Succinyl-L-homoserine + Hydrogen sulfide <=> L-Homocysteine + Succinate (R01288, EC 2.5.1.48). Catalysed by cystathionine gamma-synthase: AERYTH_10145, AERYTH_11340.
* L-Cysteine <=> Pyruvate. L-Cysteine + H2O <=> Hydrogen sulfide + Pyruvate + Ammonia (R00782, EC 4.4.1.13). Catalysed by cysteine-S-conjugate beta-lyase: AERYTH_15220.
* Mercaptopyruvate => Pyruvate. Mercaptopyruvate + Thioredoxin <=> Hydrogen sulfide + Pyruvate + Thioredoxin disulfide (R03105, EC 2.8.1.2). Catalysed by thiosulfate/3-mercaptopyruvate sulfurtransferase: AERYTH_14280.
* D-Cysteine => Pyruvate. D-Cysteine + H2O <=> Hydrogen sulfide + Ammonia + Pyruvate (R01874, EC 4.4.1.15). Catalysed by D-cysteine desulfhydrase: AERYTH_12520.
* L-Cystine => Thiocysteine. L-Cystine + H2O <=> Pyruvate + Ammonia + Thiocysteine (R02408, EC 4.4.1.13). Catalysed by cysteine-S-conjugate beta-lyase: AERYTH_15220.
* O-Phospho-L-serine <=> 3-Phosphonooxypyruvate. O-Phospho-L-serine + 2-Oxoglutarate <=> 3-Phosphonooxypyruvate + L-Glutamate (R04173, EC 2.6.1.52). Catalysed by phosphoserine aminotransferase: AERYTH_13220.
* 3-Phosphonooxypyruvate <=> 3-Phospho-D-glycerate. 3-Phospho-D-glycerate + NAD+ <=> 3-Phosphonooxypyruvate + NADH + H+ (R01513, EC 1.1.1.95). Catalysed by D-3-phosphoglycerate dehydrogenase / 2-oxoglutarate reductase: AERYTH_16855.
* O-Phospho-L-serine => L-Cysteine. O-Phospho-L-serine + Hydrogen sulfide <=> L-Cysteine + Orthophosphate (R07274, EC 2.5.1.47). Catalysed by cysteine synthase: AERYTH_03195.
* (2R)-3-Sulfolactate <=> 3-Sulfopyruvate. (2R)-3-Sulfolactate + NAD+ <=> 3-Sulfopyruvate + NADH + H+ (R07136, EC 1.1.1.37). Catalysed by malate dehydrogenase: AERYTH_03930.

Modules complete in this genome
* Methionine degradation (M00035)
* Methionine biosynthesis, aspartate => homoserine => methionine (M00017)
